Organism: Neospora caninum. Proteins placed by automatic annotation (unreviewed entries).

Member: 2-methoxy-6-polyprenyl-1,4-benzoquinol methylase (EC 2.1.1.201). Genes: NCLIV_002130 (F0V7N5)
  a 2-methoxy-6-(all-trans-polyprenyl)benzene-1,4-diol + S-adenosyl-L-methionine = a 5-methoxy-2-methyl-3-(all-trans-polyprenyl)benzene-1,4-diol + S-adenosyl-L-homocysteine + H(+) [RHEA:28286]
Member: 4-hydroxybenzoate polyprenyltransferase (EC 2.5.1.39). Genes: NCLIV_027400 (F0VGV7)
  an all-trans-polyprenyl diphosphate + 4-hydroxybenzoate = a 4-hydroxy-3-(all-trans-polyprenyl)benzoate + diphosphate [RHEA:44504]
Member: 4-hydroxy-3-methoxy-5-polyprenylbenzoate decarboxylase (EC 4.1.1.130). Genes: NCLIV_007060 (F0V9S0)
  a 4-hydroxy-3-methoxy-5-(all-trans-polyprenyl)benzoate + H(+) = a 2-methoxy-6-(all-trans-polyprenyl)phenol + CO2 [RHEA:81179]

Pathway: ubiquinone biosynthesis (cofactor biosynthesis) in Neospora caninum.
